Oxidative phosphorylation - Sphingomonas paeninsulae
KEGG pathway spha00190
Organism: Sphingomonas paeninsulae (Prokaryotes > Bacteria > Alphaproteobacteria > Sphingomonas)
Genes are placed on KEGG's reference pathway by orthology. The organism may not use every step.
Class: Metabolism > Energy metabolism

Genes:
D3Y57_06760: NADH-quinone oxidoreductase subunit
D3Y57_06755: NADH-quinone oxidoreductase subunit

Modules complete in this genome:
Succinate dehydrogenase, prokaryotes (M00149)
Cytochrome bc1 complex respiratory unit (M00151)
F-type ATPase, prokaryotes and chloroplasts (M00157)
